Phenylalanine, tyrosine and tryptophan biosynthesis - Komagataeibacter saccharivorans
KEGG pathway ksc00400
Organism: Komagataeibacter saccharivorans (Prokaryotes > Bacteria > Alphaproteobacteria > Komagataeibacter)
Genes are placed on KEGG's reference pathway by orthology. The organism may not use every step.
Class: Metabolism > Amino acid metabolism

## Shikimate pathway, phosphoenolpyruvate + erythrose-4P => chorismate (module M00022, complete in this genome)
1) Phosphoenolpyruvate + D-Erythrose 4-phosphate => 2-Dehydro-3-deoxy-D-arabino-heptonate 7-phosphate. Phosphoenolpyruvate + D-Erythrose 4-phosphate + H2O <=> 2-Dehydro-3-deoxy-D-arabino-heptonate 7-phosphate + Orthophosphate (R01826, EC 2.5.1.54). Catalysed by 3-deoxy-7-phosphoheptulonate synthase: aroH (CD178_00543).
2) 2-Dehydro-3-deoxy-D-arabino-heptonate 7-phosphate => 3-Dehydroquinate. 2-Dehydro-3-deoxy-D-arabino-heptonate 7-phosphate <=> 3-Dehydroquinate + Orthophosphate (R03083, EC 4.2.3.4). Catalysed by shikimate kinase / 3-dehydroquinate synthase: aroB (CD178_00523).
3) 3-Dehydroquinate <=> 3-Dehydroshikimate. 3-Dehydroquinate <=> 3-Dehydroshikimate + H2O (R03084, EC 4.2.1.10). Catalysed by 3-dehydroquinate dehydratase II: aroQ (CD178_01018).
4) 3-Dehydroshikimate <=> Shikimate. Shikimate + NADP+ <=> 3-Dehydroshikimate + NADPH + H+ (R02413, EC 1.1.1.25). Catalysed by shikimate dehydrogenase: aroE_1 (CD178_00176).
5) Shikimate => Shikimate 3-phosphate. ATP + Shikimate <=> ADP + Shikimate 3-phosphate (R02412, EC 2.7.1.71). Catalysed by shikimate kinase / 3-dehydroquinate synthase: aroB.
6) Shikimate 3-phosphate <=> 5-O-(1-Carboxyvinyl)-3-phosphoshikimate. Phosphoenolpyruvate + Shikimate 3-phosphate <=> Orthophosphate + 5-O-(1-Carboxyvinyl)-3-phosphoshikimate (R03460, EC 2.5.1.19). Catalysed by 3-phosphoshikimate 1-carboxyvinyltransferase: aroA (CD178_01786).
7) 5-O-(1-Carboxyvinyl)-3-phosphoshikimate => Chorismate. 5-O-(1-Carboxyvinyl)-3-phosphoshikimate <=> Chorismate + Orthophosphate (R01714, EC 4.2.3.5). Catalysed by chorismate synthase: aroC (CD178_02337).

## Tryptophan biosynthesis, chorismate => tryptophan (module M00023, complete in this genome)
1) Chorismate => Anthranilate. Chorismate + Ammonia <=> Anthranilate + Pyruvate + H2O (R00985, EC 4.1.3.27). Catalysed by anthranilate synthase component I: trpE (CD178_02180); anthranilate synthase component II: trpG (CD178_02181). Alternatively: Chorismate + L-Glutamine <=> Anthranilate + Pyruvate + L-Glutamate (R00986, EC 4.1.3.27). Catalysed by anthranilate synthase component I: trpE; anthranilate synthase component II: trpG.
2) Anthranilate <=> N-(5-Phospho-D-ribosyl)anthranilate. N-(5-Phospho-D-ribosyl)anthranilate + Diphosphate <=> Anthranilate + 5-Phospho-alpha-D-ribose 1-diphosphate (R01073, EC 2.4.2.18). Catalysed by anthranilate phosphoribosyltransferase: trpD2 (CD178_02182).
3) N-(5-Phospho-D-ribosyl)anthranilate <=> 1-(2-Carboxyphenylamino)-1-deoxy-D-ribulose 5-phosphate (R03509, EC 5.3.1.24). Catalysed by phosphoribosylanthranilate isomerase: trpF (CD178_01033).
4) 1-(2-Carboxyphenylamino)-1-deoxy-D-ribulose 5-phosphate <=> Indoleglycerol phosphate. 1-(2-Carboxyphenylamino)-1-deoxy-D-ribulose 5-phosphate <=> Indoleglycerol phosphate + CO2 + H2O (R03508, EC 4.1.1.48). Catalysed by indole-3-glycerol phosphate synthase: trpC (CD178_02183).
5) Indoleglycerol phosphate <=> L-Tryptophan. L-Serine + Indoleglycerol phosphate <=> L-Tryptophan + D-Glyceraldehyde 3-phosphate + H2O (R02722, EC 4.2.1.20). Catalysed by tryptophan synthase alpha chain: trpA (CD178_01078); tryptophan synthase beta chain: trpB (CD178_01077).

## Phenylalanine biosynthesis, chorismate => phenylpyruvate => phenylalanine (module M00024, partly present)
1) Chorismate <=> Prephenate (R01715, EC 5.4.99.5). Catalysed by chorismate mutase: tyrA (CD178_02261).
2) Prephenate => Phenylpyruvate. Prephenate <=> Phenylpyruvate + H2O + CO2 (R01373, EC 4.2.1.51). Catalysed by prephenate dehydratase: pheA (CD178_02412).
3) Phenylpyruvate <=> L-Phenylalanine. L-Phenylalanine + 2-Oxoglutarate <=> Phenylpyruvate + L-Glutamate (R00694, EC 2.6.1.1, 2.6.1.9). Catalysed by aspartate aminotransferase: CD178_00241, CD178_00271, CD178_01943, CD178_01944, aruH (CD178_02465), CD178_02854; histidinol-phosphate aminotransferase: hisC (CD178_00838).

## Further reactions
Prephenate <=> 3-(4-Hydroxyphenyl)pyruvate. Prephenate + NAD+ <=> 3-(4-Hydroxyphenyl)pyruvate + CO2 + NADH + H+ (R01728, EC 1.3.1.12). Catalysed by cyclohexadieny/prephenate dehydrogenase: CD178_01166.
3-(4-Hydroxyphenyl)pyruvate <=> L-Tyrosine. L-Tyrosine + 2-Oxoglutarate <=> 3-(4-Hydroxyphenyl)pyruvate + L-Glutamate (R00734, EC 2.6.1.1, 2.6.1.9). Catalysed by aspartate aminotransferase: CD178_00241, CD178_00271, CD178_01943, CD178_01944, aruH, CD178_02854; histidinol-phosphate aminotransferase: hisC.
L-Arogenate => L-Tyrosine. L-Arogenate + NAD+ <=> L-Tyrosine + CO2 + NADH + H+ (R00732, EC 1.3.1.43). Catalysed by cyclohexadieny/prephenate dehydrogenase: CD178_01166.
L-Arogenate => L-Phenylalanine. L-Arogenate <=> L-Phenylalanine + H2O + CO2 (R00691, EC 4.2.1.51). Catalysed by prephenate dehydratase: pheA.
Indoleglycerol phosphate <=> Indole. Indoleglycerol phosphate <=> Indole + D-Glyceraldehyde 3-phosphate (R02340, EC 4.2.1.20). Catalysed by tryptophan synthase alpha chain: trpA; tryptophan synthase beta chain: trpB.
Indole => L-Tryptophan. L-Serine + Indole <=> L-Tryptophan + H2O (R00674, EC 4.2.1.20). Catalysed by tryptophan synthase alpha chain: trpA; tryptophan synthase beta chain: trpB.

## Modules complete in this genome
Shikimate pathway, phosphoenolpyruvate + erythrose-4P => chorismate (M00022)
Tryptophan biosynthesis, chorismate => tryptophan (M00023)
